Organism: Glaucidium brasilianum. Proteins placed by automatic annotation (unreviewed entries).

Sub-pathway: (S)-lactate from pyruvate
Step 1 of 1: L-lactate dehydrogenase (EC 1.1.1.27). Genes: Ldha (GLABRA_R12261, A0A7L0RCZ0), Ldhb (GLABRA_R09986, A0A7L0S8C7)
  (S)-lactate + NAD(+) = pyruvate + NADH + H(+) [RHEA:23444]

Pathway: pyruvate fermentation to lactate (fermentation) in Glaucidium brasilianum.
